Vancomycin resistance - Flaviflexus salsibiostraticola
KEGG pathway fsl01502
Organism: Flaviflexus salsibiostraticola (Prokaryotes > Bacteria > Actinomycetota > Flaviflexus)
The steps and any description are KEGG's general ones. This genome's genes are matched to them by orthology.
Class: Human Diseases > Drug resistance: antimicrobial

Genes:
EJO69_08225: D-alanine--D-alanine ligase [K01921; EC 6.3.2.4]
EJO69_04135: D-alanine--D-alanine ligase [K01921; EC 6.3.2.4]
alr (EJO69_00025): alanine racemase [K01775; EC 5.1.1.1]
EJO69_00495: UDP-N-acetylmuramoyl-tripeptide--D-alanyl-D-alanine ligase [K01929; EC 6.3.2.10]
EJO69_00500: phospho-N-acetylmuramoyl-pentapeptide-transferase [K01000; EC 2.7.8.13]
EJO69_00515: UDP-N-acetylglucosamine--N-acetylmuramyl-(pentapeptide) pyrophosphoryl-undecaprenol N-acetylglucosamine transferase [K02563; EC 2.4.1.227]
